Galactose metabolism in Alistipes timonensis JC136

Class: Carbohydrate metabolism. Proteins placed by automatic annotation (unreviewed entries).

Member: galactokinase (EC 2.7.1.6). Genes: galK (SAMN05444145_102129, A0A1H3ZA44)
  alpha-D-galactose + ATP = alpha-D-galactose 1-phosphate + ADP + H(+) [RHEA:13553]
Member: UDP-glucose 4-epimerase (EC 5.1.3.2). Genes: SAMN05444145_103244 (A0A1H4B5R9)
  UDP-alpha-D-glucose = UDP-alpha-D-galactose [RHEA:22168]
